Organism: Candidatus Synechococcus spongiarum LMB bulk15M. Proteins placed by automatic annotation (unreviewed entries).

Member: 3-oxoacyl-[acyl-carrier-protein] reductase (EC 1.1.1.100). Genes: BV61_01575 (A0A1T1D2K8)
  a (3R)-hydroxyacyl-[ACP] + NADP(+) = a 3-oxoacyl-[ACP] + NADPH + H(+) [RHEA:17397]
Member: beta-ketoacyl-[acyl-carrier-protein] synthase I (EC 2.3.1.41); beta-ketoacyl-[acyl-carrier-protein] synthase II (EC 2.3.1.179). Genes: BV61_01305 (A0A1T1D2T5)
  a fatty acyl-[ACP] + malonyl-[ACP] + H(+) = a 3-oxoacyl-[ACP] + holo-[ACP] + CO2 [RHEA:22836]
  (9Z)-hexadecenoyl-[ACP] + malonyl-[ACP] + H(+) = 3-oxo-(11Z)-octadecenoyl-[ACP] + holo-[ACP] + CO2 [RHEA:55040]
Other members. Genes: BV61_02315 (A0A1T1D1H9), acpP (BV61_01300, A0A1T1D2Q7)

Pathway: fatty acid biosynthesis (lipid metabolism) in Candidatus Synechococcus spongiarum LMB bulk15M.
